# RNA processing > organelle machinery > RNA modification > C-to-U RNA editing > PPR-type RNA editing factor activities

Organism: Chara braunii
Source: MapMan bin assignment (PLAZA 5.0)

RNA processing > organelle machinery > RNA modification > C-to-U RNA editing > PPR-type RNA editing factor activities > RNA editing factor (MEF14) (1):
CBR_g2835

Identifier: 16.11.3.3.4
Parent bin: RNA processing > organelle machinery > RNA modification > C-to-U RNA editing
Child terms with annotated genes: RNA processing > organelle machinery > RNA modification > C-to-U RNA editing > PPR-type RNA editing factor activities > RNA editing factor (MEF14) (1)
